A KEGG organism pathway
Organism: Oceanispirochaeta crateris (Prokaryotes > Bacteria > Spirochaetota > Oceanispirochaeta)
Projected from a reference pathway through KEGG orthologs, so not all of it need apply to this organism.

Reaction sequence 1 (genes listed for only part of it):
Step 1: Pyruvate => (R)-2-Methylmalate. Reaction R07399. No gene is listed for this step.
Step 2: (R)-2-Methylmalate <=> 2-Methylmaleate. (R)-2-Methylmalate <=> 2-Methylmaleate + H2O (R03896, EC 4.2.1.35). Catalysed by 3-isopropylmalate/(R)-2-methylmalate dehydratase large subunit: EXM22_12765, leuC (EXM22_13835); 3-isopropylmalate/(R)-2-methylmalate dehydratase small subunit: EXM22_12770, leuD (EXM22_13840).
Step 3: 2-Methylmaleate <=> D-erythro-3-Methylmalate. 2-Methylmaleate + H2O <=> D-erythro-3-Methylmalate (R03898, EC 4.2.1.35). Catalysed by 3-isopropylmalate/(R)-2-methylmalate dehydratase large subunit: EXM22_12765, leuC; 3-isopropylmalate/(R)-2-methylmalate dehydratase small subunit: EXM22_12770, leuD.
Step 4: D-erythro-3-Methylmalate <=> 2-Oxobutanoate. 2-Oxobutanoate + CO2 + NADH + H+ <=> D-erythro-3-Methylmalate + NAD+ (R00994, EC 1.1.1.85). Catalysed by 3-isopropylmalate dehydrogenase: leuB (EXM22_01110).

Further reactions:
  Pyruvate => (S)-2-Acetolactate. (S)-2-Acetolactate + CO2 <=> 2 Pyruvate (R00226, EC 2.2.1.6). Catalysed by acetolactate synthase I/II/III large subunit: ilvB (EXM22_07390), EXM22_17275; acetolactate synthase I/III small subunit: ilvN (EXM22_03780), ilvN (EXM22_07385).
  Itaconate <=> Itaconyl-CoA. ATP + Itaconate + CoA <=> ADP + Orthophosphate + Itaconyl-CoA (R02404, EC 6.2.1.5). Catalysed by succinyl-CoA synthetase alpha subunit: sucD (EXM22_00280).

Name of this pathway: C5-Branched dibasic acid metabolism - Oceanispirochaeta crateris
KEGG pathway ock00660
Class: Metabolism > Carbohydrate metabolism
